L-tryptophan biosynthesis in Clostridium sartagoforme

Class: Amino-acid biosynthesis. Proteins placed by automatic annotation (unreviewed entries).

Sub-pathway: L-tryptophan from chorismate
Step 2 of 5: anthranilate phosphoribosyltransferase (EC 2.4.2.18). Genes: trpD (E5347_13835, A0A4S2DJ62)
  N-(5-phospho-beta-D-ribosyl)anthranilate + diphosphate = 5-phospho-alpha-D-ribose 1-diphosphate + anthranilate [RHEA:11768]
Step 3 of 5: phosphoribosylanthranilate isomerase (EC 5.3.1.24). Genes: trpF (E5347_13845, A0A4S2DGP7)
  N-(5-phospho-beta-D-ribosyl)anthranilate = 1-(2-carboxyphenylamino)-1-deoxy-D-ribulose 5-phosphate [RHEA:21540]
Step 4 of 5: indole-3-glycerol-phosphate synthase (EC 4.1.1.48). Genes: trpC (E5347_13840, A0A4S2DG42)
  1-(2-carboxyphenylamino)-1-deoxy-D-ribulose 5-phosphate + H(+) = (1S,2R)-1-C-(indol-3-yl)glycerol 3-phosphate + CO2 + H2O [RHEA:23476]
Step 5 of 5: tryptophan synthase (EC 4.2.1.20). Genes: trpB (E5347_13850, A0A4S2DFX6), trpA (E5347_13855, A0A4S2DFY2)
  (1S,2R)-1-C-(indol-3-yl)glycerol 3-phosphate + L-serine = D-glyceraldehyde 3-phosphate + L-tryptophan + H2O [RHEA:10532]
